Pathway: Butanoate metabolism - Streptomyces rapamycinicus
KEGG pathway src00650
Organism: Streptomyces rapamycinicus (Prokaryotes > Bacteria > Actinomycetota > Streptomyces)
Projected from a reference pathway through KEGG orthologs, so not all of it need apply to this organism.
Class: Metabolism > Carbohydrate metabolism

GABA (gamma-Aminobutyrate) shunt (module M00027, complete in this genome):
Step 1: L-Glutamate => 4-Aminobutanoate. L-Glutamate <=> 4-Aminobutanoate + CO2 (R00261, EC 4.1.1.15). Catalysed by glutamate decarboxylase: M271_27055.
Step 2: 4-Aminobutanoate <=> Succinate semialdehyde. 4-Aminobutanoate + 2-Oxoglutarate <=> Succinate semialdehyde + L-Glutamate (R01648, EC 2.6.1.19). Catalysed by 4-aminobutyrate aminotransferase: M271_05065, M271_13385; 4-aminobutyrate aminotransferase / (S)-3-amino-2-methylpropionate transaminase / 5-aminovalerate transaminase: M271_15545.
Step 3: Succinate semialdehyde => Succinate. Succinate semialdehyde + NAD+ + H2O <=> Succinate + NADH + H+ (R00713, EC 1.2.1.16). Catalysed by succinate-semialdehyde dehydrogenase / glutarate-semialdehyde dehydrogenase: M271_05060, M271_38185, M271_03735, M271_39180, gabD2 (M271_28265). Alternatively: Succinate semialdehyde + NADP+ + H2O <=> Succinate + NADPH + H+ (R00714, EC 1.2.1.16, 1.2.1.79). Catalysed by succinate-semialdehyde dehydrogenase / glutarate-semialdehyde dehydrogenase: M271_05060, M271_38185, M271_03735, M271_39180, gabD2.

Ketone body biosynthesis, acetyl-CoA => acetoacetate/3-hydroxybutyrate/acetone (module M00088, partly present):
Step 1: Acetyl-CoA <=> Acetoacetyl-CoA. 2 Acetyl-CoA <=> CoA + Acetoacetyl-CoA (R00238, EC 2.3.1.16, 2.3.1.9). Catalysed by acetyl-CoA C-acetyltransferase: M271_44190, M271_11400, M271_44235, M271_44270, M271_00505, M271_12355, M271_16960, M271_29240, M271_34000, M271_43375, M271_08545, M271_06305.
Step 2: Acetoacetyl-CoA + Acetyl-CoA => (S)-3-Hydroxy-3-methylglutaryl-CoA. Reaction R01978. No gene is listed for this step.
Step 3: (S)-3-Hydroxy-3-methylglutaryl-CoA => Acetoacetate + Acetyl-CoA. (S)-3-Hydroxy-3-methylglutaryl-CoA <=> Acetyl-CoA + Acetoacetate (R01360, EC 4.1.3.4). Catalysed by hydroxymethylglutaryl-CoA lyase: M271_48740, M271_31145.
Step 4: Acetoacetate <=> (R)-3-Hydroxybutanoate. (R)-3-Hydroxybutanoate + NAD+ <=> Acetoacetate + NADH + H+ (R01361, EC 1.1.1.30). Catalysed by 3-hydroxybutyrate dehydrogenase: M271_43240.
Step 5: From the product of step 3: Acetoacetate => Acetone. Reaction R01366. No gene is listed for this step.

Further reactions:
Acetoacetate <=> Acetoacetyl-CoA. Succinyl-CoA + Acetoacetate <=> Succinate + Acetoacetyl-CoA (R00410, EC 2.8.3.5). Catalysed by 3-oxoacid CoA-transferase subunit A: M271_46155; 3-oxoacid CoA-transferase subunit B: M271_46150.
Acetoacetate => Acetoacetyl-CoA. ATP + Acetoacetate + CoA <=> AMP + Diphosphate + Acetoacetyl-CoA (R01357, EC 6.2.1.16). Catalysed by acetoacetyl-CoA synthetase: M271_39050, M271_43690.
Propan-2-ol <=> Acetone. Propan-2-ol + NAD+ <=> Acetone + NADH + H+ (R10703, EC 1.1.1.-). Catalysed by alcohol dehydrogenase: M271_07300; NAD+-dependent secondary alcohol dehydrogenase Adh1: M271_35270.
Succinate <=> Fumarate. Quinone + Succinate <=> Hydroquinone + Fumarate (R02164, EC 1.3.5.1). Catalysed by succinate dehydrogenase flavoprotein subunit: M271_18460, M271_28615, sdhA (M271_45400); succinate dehydrogenase iron-sulfur subunit: M271_18465, M271_28610, M271_45395; succinate dehydrogenase cytochrome b subunit: M271_28625, M271_45405; succinate dehydrogenase membrane anchor subunit: M271_28620.
(R)-Malate <=> Pyruvate. (R)-Malate + NAD+ <=> Pyruvate + CO2 + NADH + H+ (R00215, EC 1.1.1.83). Catalysed by tartrate dehydrogenase/decarboxylase / D-malate dehydrogenase: M271_34800, M271_48535.
Pyruvate => (S)-2-Acetolactate. (S)-2-Acetolactate + CO2 <=> 2 Pyruvate (R00226, EC 2.2.1.6). Catalysed by acetolactate synthase I/II/III large subunit: M271_16185, M271_18580, M271_11680, M271_03275, M271_15630, M271_12410; acetolactate synthase I/III small subunit: M271_48585, M271_16180.
Diacetyl => (S)-Acetoin. Diacetyl + NADH + H+ <=> (S)-Acetoin + NAD+ (R09078, EC 1.1.1.304). Catalysed by meso-butanediol dehydrogenase / (S,S)-butanediol dehydrogenase / diacetyl reductase: M271_08285, M271_19795.
(S)-Acetoin <=> (S,S)-Butane-2,3-diol. (S,S)-Butane-2,3-diol + NAD+ <=> (S)-Acetoin + NADH + H+ (R03707, EC 1.1.1.76). Catalysed by meso-butanediol dehydrogenase / (S,S)-butanediol dehydrogenase / diacetyl reductase: M271_08285, M271_19795.
Pyruvate => Acetyl-CoA. 2 Reduced ferredoxin + Acetyl-CoA + CO2 + 2 H+ <=> 2 Oxidized ferredoxin + Pyruvate + CoA (R01196, EC 1.2.7.11). Catalysed by 2-oxoglutarate/2-oxoacid ferredoxin oxidoreductase subunit alpha: M271_21985; 2-oxoglutarate/2-oxoacid ferredoxin oxidoreductase subunit beta: M271_21990.
Butanal => Butanoyl-CoA. Butanal + CoA + NAD+ <=> Butanoyl-CoA + NADH + H+ (R01172, EC 1.2.1.10). Catalysed by acetaldehyde dehydrogenase: M271_00325, M271_09215.
Crotonoyl-CoA <=> (S)-3-Hydroxybutanoyl-CoA. (S)-3-Hydroxybutanoyl-CoA <=> Crotonoyl-CoA + H2O (R03026, EC 4.2.1.150, 4.2.1.17). Catalysed by enoyl-CoA hydratase: M271_16510; short-chain-enoyl-CoA hydratase: M271_12180; 3-hydroxyacyl-CoA dehydrogenase / enoyl-CoA hydratase / 3-hydroxybutyryl-CoA epimerase: M271_11395.
(S)-3-Hydroxybutanoyl-CoA <=> Acetoacetyl-CoA. (S)-3-Hydroxybutanoyl-CoA + NAD+ <=> Acetoacetyl-CoA + NADH + H+ (R01975, EC 1.1.1.35). Catalysed by 3-hydroxyacyl-CoA dehydrogenase / enoyl-CoA hydratase / 3-hydroxybutyryl-CoA epimerase: M271_11395.
(S)-3-Hydroxybutanoyl-CoA <=> Acetoacetyl-CoA. (S)-3-Hydroxybutanoyl-CoA + NADP+ <=> Acetoacetyl-CoA + NADPH + H+ (R01976, EC 1.1.1.157). Catalysed by 3-hydroxybutyryl-CoA dehydrogenase: M271_10850, M271_24905, M271_48340, M271_06520, M271_17020, M271_13070, M271_13235.
(S)-3-Hydroxybutanoyl-CoA <=> (R)-3-Hydroxybutanoyl-CoA (R03276, EC 5.1.2.3). Catalysed by 3-hydroxyacyl-CoA dehydrogenase / enoyl-CoA hydratase / 3-hydroxybutyryl-CoA epimerase: M271_11395.
Crotonoyl-CoA => Butanoyl-CoA. Butanoyl-CoA + NADP+ <=> Crotonoyl-CoA + NADPH + H+ (R09738, EC 1.3.1.86). Catalysed by crotonyl-CoA reductase: M271_13255, M271_06415, M271_39450.
(R)-3-((R)-3-Hydroxybutanoyloxy)butanoate <=> (R)-3-Hydroxybutanoate. (R)-3-((R)-3-Hydroxybutanoyloxy)butanoate + H2O <=> 2 (R)-3-Hydroxybutanoate (R00048, EC 3.1.1.22). Catalysed by hydroxybutyrate-dimer hydrolase: M271_06830.
Maleic acid <=> Fumarate (R01087, EC 5.2.1.1). Catalysed by maleate isomerase: M271_44540, M271_30770.
2-Hydroxyglutarate <=> 2-Hydroxyglutaryl-CoA. Acetyl-CoA + 2-Hydroxyglutarate <=> Acetate + 2-Hydroxyglutaryl-CoA (R04000, EC 2.8.3.12). Catalysed by glutaconate CoA-transferase, subunit A: M271_32900; glutaconate CoA-transferase, subunit B: M271_32895.
meso-2,3-Butanediol <=> (R)-Acetoin. meso-2,3-Butanediol + NAD+ <=> (R)-Acetoin + NADH + H+ (R10505, EC 1.1.1.-). Catalysed by meso-butanediol dehydrogenase / (S,S)-butanediol dehydrogenase / diacetyl reductase: M271_08285, M271_19795.

Compounds on the reference map, across all species:
Pyruvate; Acetyl-CoA; L-Glutamate; 2-Oxoglutarate; Succinate; Succinyl-CoA; Fumarate; Methanol; Butanoyl-CoA; Acetoacetate; Acetone; Succinate semialdehyde; Butanoic acid; Acetoacetyl-CoA; 4-Aminobutanoate; (S)-3-Hydroxy-3-methylglutaryl-CoA; (R)-Malate; Diacetyl; (R)-Acetoin; Crotonoyl-CoA; 4-Hydroxybutanoic acid; (R)-3-Hydroxybutanoate; (S)-3-Hydroxybutanoyl-CoA; Maleic acid; Butanal; (S)-Acetoin; Propan-2-ol; Vinylacetyl-CoA; Glutaconyl-1-CoA; Butanoylphosphate; 2-Hydroxyglutarate; (R,R)-Butane-2,3-diol; (S,S)-Butane-2,3-diol; 2-Hydroxyglutaryl-CoA; (R)-3-Hydroxybutanoyl-CoA; (R)-3-((R)-3-Hydroxybutanoyloxy)butanoate; (S)-2-Acetolactate; 1-Butanol; Poly-beta-hydroxybutyrate; 3-Butynoate; 3-Butyn-1-al; 3-Butyn-1-ol; 4-Hydroxybutyryl-CoA; Methyl acetate; meso-2,3-Butanediol; Propane; Butane

Modules complete in this genome:
GABA (gamma-Aminobutyrate) shunt (M00027)

Related pathways:
Glycolysis / Gluconeogenesis; Citrate cycle (TCA cycle); Alanine, aspartate and glutamate metabolism; Arginine and proline metabolism; Pyruvate metabolism; Vitamin B6 metabolism
